HepG2 (ecModels, cell_lines): Transport, extracellular (part 1 of 5)
Organism: Homo sapiens
1062 reactions and 152 genes.

1. HMR_1849
   2 ATP [cytosol] + cholate [cytosol] + 2 H2O [cytosol] → 2 ADP [cytosol] + cholate [extracellular] + 2 Pi [cytosol]
   Genes: ABCC3

2. HMR_1852
   glycocholate [cytosol] + lepidimoide [cytosol] ⇌ glycocholate [extracellular] + lepidimoide [extracellular]

3. HMR_1859
   glycochenodeoxycholate [cytosol] + lepidimoide [cytosol] ⇌ glycochenodeoxycholate [extracellular] + lepidimoide [extracellular]

4. HMR_1878
   HCO3- [cytosol] + taurocholate [extracellular] → HCO3- [extracellular] + taurocholate [cytosol]
   Genes: SLCO4A1

5. HMR_1898
   glutathionyl-leukotriene C4 [cytosol] + HCO3- [cytosol] + noradrenaline [extracellular] ⇌ glutathionyl-leukotriene C4 [extracellular] + HCO3- [extracellular] + noradrenaline [cytosol]
   Genes: SLC7A9

6. HMR_1901
   glutathionyl-leukotriene C4 [cytosol] + HCO3- [cytosol] + serotonin [extracellular] ⇌ glutathionyl-leukotriene C4 [extracellular] + HCO3- [extracellular] + serotonin [cytosol]
   Genes: SLC7A9

7. HMR_1904
   acetylcholine [extracellular] + glutathionyl-leukotriene C4 [cytosol] + HCO3- [cytosol] ⇌ acetylcholine [cytosol] + glutathionyl-leukotriene C4 [extracellular] + HCO3- [extracellular]
   Genes: SLC7A9

8. HMR_1905
   acetylcholine [extracellular] + HCO3- [cytosol] + S-glutathionyl-2-4-dinitrobenzene [cytosol] ⇌ acetylcholine [cytosol] + HCO3- [extracellular] + S-glutathionyl-2-4-dinitrobenzene [extracellular]
   Genes: SLC7A9

9. HMR_1906
   acetylcholine [extracellular] + HCO3- [cytosol] + S-glutathionyl-ethacrynic acid [cytosol] ⇌ acetylcholine [cytosol] + HCO3- [extracellular] + S-glutathionyl-ethacrynic acid [extracellular]
   Genes: SLC7A9

10. HMR_6245
   acetylcholine [cytosol] ⇌ acetylcholine [extracellular]
   Genes: SLC22A3

11. HMR_1899
   HCO3- [cytosol] + noradrenaline [extracellular] + S-glutathionyl-2-4-dinitrobenzene [cytosol] ⇌ HCO3- [extracellular] + noradrenaline [cytosol] + S-glutathionyl-2-4-dinitrobenzene [extracellular]
   Genes: SLC7A9

12. HMR_1900
   HCO3- [cytosol] + noradrenaline [extracellular] + S-glutathionyl-ethacrynic acid [cytosol] ⇌ HCO3- [extracellular] + noradrenaline [cytosol] + S-glutathionyl-ethacrynic acid [extracellular]
   Genes: SLC7A9

13. HMR_1902
   HCO3- [cytosol] + serotonin [extracellular] + S-glutathionyl-2-4-dinitrobenzene [cytosol] ⇌ HCO3- [extracellular] + serotonin [cytosol] + S-glutathionyl-2-4-dinitrobenzene [extracellular]
   Genes: SLC7A9

14. HMR_1903
   HCO3- [cytosol] + serotonin [extracellular] + S-glutathionyl-ethacrynic acid [cytosol] ⇌ HCO3- [extracellular] + serotonin [cytosol] + S-glutathionyl-ethacrynic acid [extracellular]
   Genes: SLC7A9

15. HMR_1907
   dopamine [extracellular] + glutathionyl-leukotriene C4 [cytosol] + HCO3- [cytosol] ⇌ dopamine [cytosol] + glutathionyl-leukotriene C4 [extracellular] + HCO3- [extracellular]
   Genes: SLC7A9

16. HMR_1908
   dopamine [extracellular] + HCO3- [cytosol] + S-glutathionyl-2-4-dinitrobenzene [cytosol] ⇌ dopamine [cytosol] + HCO3- [extracellular] + S-glutathionyl-2-4-dinitrobenzene [extracellular]
   Genes: SLC7A9

17. HMR_1909
   dopamine [extracellular] + HCO3- [cytosol] + S-glutathionyl-ethacrynic acid [cytosol] ⇌ dopamine [cytosol] + HCO3- [extracellular] + S-glutathionyl-ethacrynic acid [extracellular]
   Genes: SLC7A9

18. HMR_6732
   dopamine [cytosol] ⇌ dopamine [extracellular]
   Genes: SLC22A3 or SLC29A4

19. HMR_7636
   2 ATP [cytosol] + 3 dopamine [cytosol] + 2 H2O [cytosol] → 2 ADP [cytosol] + 3 dopamine [extracellular] + 2 Pi [cytosol]
   Genes: SLC18A2

20. HMR_6091
   HCO3- [cytosol] + S-glutathionyl-ethacrynic acid [cytosol] + sulfotaurolithocholate [extracellular] ⇌ HCO3- [extracellular] + S-glutathionyl-ethacrynic acid [extracellular] + sulfotaurolithocholate [cytosol]
   Genes: SLCO1A2

21. HMR_6190
   glutathionyl-leukotriene C4 [cytosol] + HCO3- [cytosol] + prostaglandin E1 [extracellular] ⇌ glutathionyl-leukotriene C4 [extracellular] + HCO3- [extracellular] + prostaglandin E1 [cytosol]
   Genes: SLCO1B1

22. HMR_8934
   ATP [cytosol] + H2O [cytosol] + prostaglandin E1 [cytosol] → ADP [cytosol] + Pi [cytosol] + prostaglandin E1 [extracellular]
   Genes: ABCC4

23. HMR_6392
   ATP [cytosol] + H2O [cytosol] + sulfotaurolithocholate [cytosol] → ADP [cytosol] + Pi [cytosol] + sulfotaurolithocholate [extracellular]
   Genes: ABCC1

24. HMR_6243
   serotonin [cytosol] ⇌ serotonin [extracellular]
   Genes: SLC22A3 or SLC29A4

25. HMR_6244
   2 K+ [cytosol] + 2 Na+ [extracellular] + serotonin [extracellular] → 2 K+ [extracellular] + 2 Na+ [cytosol] + serotonin [cytosol]
   Genes: SLC6A4

26. HMR_6241
   noradrenaline [cytosol] ⇌ noradrenaline [extracellular]
   Genes: SLC22A3 or SLC29A4

27. HMR_7637
   2 ATP [cytosol] + 2 H2O [cytosol] + 3 noradrenaline [cytosol] → 2 ADP [cytosol] + 3 noradrenaline [extracellular] + 2 Pi [cytosol]
   Genes: SLC18A2

28. HMR_1895
   ATP [endoplasmic reticulum] + bilirubin-bisglucuronoside [endoplasmic reticulum] + H2O [endoplasmic reticulum] → ADP [endoplasmic reticulum] + bilirubin-bisglucuronoside [extracellular] + Pi [endoplasmic reticulum]
   Genes: ABCC2 or ABCC1

29. HMR_6250
   bilirubin-bisglucuronoside [cytosol] ⇌ bilirubin-bisglucuronoside [extracellular]

30. HMR 1897 (HMR_1897)
   ATP [endoplasmic reticulum] + bilirubin-monoglucuronoside [endoplasmic reticulum] + H2O [endoplasmic reticulum] → ADP [endoplasmic reticulum] + bilirubin-monoglucuronoside [extracellular] + Pi [endoplasmic reticulum]
   Genes: ABCC2 or ABCC1

31. HMR_6258
   bilirubin-monoglucuronoside [cytosol] ⇌ bilirubin-monoglucuronoside [extracellular]

32. HMR_0004
   1-acylglycerol-chylomicron pool [extracellular] → 1-acylglycerol-chylomicron pool [cytosol]

33. HMR_0006, EC 3.1.1.34, 3.1.1.23
   VLDL → 10385 TAG-VLDL pool + VLDL remnant  (extracellular)
   Genes: ABHD12 or SDC1 or HSPG2 or ABHD6

34. HMR_0007, EC 3.1.1.34
   H2O + TAG-VLDL pool → 1,2-diacylglycerol-VLDL pool + fatty acid-VLDL pool  (extracellular)
   Genes: LPL

35. Lipoprotein Lipase (HMR_0008), EC 3.1.1.34
   1,2-diacylglycerol-VLDL pool + H2O → 1-acylglycerol-VLDL pool + fatty acid-VLDL pool  (extracellular)
   Genes: LPL

36. HMR_0009
   1-acylglycerol-VLDL pool [extracellular] → 1-acylglycerol-VLDL pool [cytosol]

37. HMR_5241
   VLDL remnant [extracellular] → VLDL remnant [lysosome]
   Genes: LDLR

38. HMR 0015 (HMR_0015)
   NEFA blood pool in → 0.0048 (10Z)-heptadecenoic acid + 0.0016 (11Z,14Z)-eicosadienoic acid + 0.0016 (11Z,14Z,17Z)-eicosatrienoic acid + 0.0001 (13Z)-eicosenoic acid + 0.0001 (13Z)-octadecenoic acid + 0.0001 (13Z,16Z)-docosadienoic acid + 0.0001 (4Z,7Z,10Z,13Z,16Z)-DPA + 0.0001 (6Z,9Z)-octadecadienoic acid + 0.0001 (6Z,9Z,12Z,15Z,18Z)-TPA + 0.0001 (6Z,9Z,12Z,15Z,18Z,21Z)-THA + 0.0001 (7Z)-octadecenoic acid + 0.0001 (7Z)-tetradecenoic acid + 0.0001 (9E)-tetradecenoic acid + 0.0001 (9Z,12Z,15Z,18Z)-TTA + 0.0001 (9Z,12Z,15Z,18Z,21Z)-TPA + 0.0001 10,13,16,19-docosatetraenoic acid + 0.0001 10,13,16-docosatriynoic acid + 0.0001 12,15,18,21-tetracosatetraenoic acid + 0.0001 13,16,19-docosatrienoic acid + 0.0001 7-palmitoleic acid + 0.0001 8,11-eicosadienoic acid + 0.0001 9-eicosenoic acid + 0.0001 9-heptadecylenic acid + 0.0017 adrenic acid + 0.0137 arachidonate + 0.0007 behenic acid + 0.0005 cerotic acid + 0.0001 cis-cetoleic acid + 0.0002 cis-erucic acid + 0.0001 cis-gondoic acid + 0.0001 cis-vaccenic acid + 0.0046 DHA + 0.0025 dihomo-gamma-linolenate + 0.0019 DPA + 0.0011 eicosanoate + 0.0001 elaidate + 0.002 EPA + 0.0048 gamma-linolenate + 0.0001 henicosanoic acid + 0.0034 lauric acid + 0.0012 lignocerate + 0.071 linoleate + 0.0005 linolenate + 0.0056 margaric acid + 0.0005 mead acid + 0.0283 myristic acid + 0.0003 nervonic acid + 0.0001 nonadecylic acid + 0.3746 oleate + 0.0001 omega-3-arachidonic acid + 0.2949 palmitate + 0.0686 palmitolate + 0.003 pentadecylic acid + 0.0001 physeteric acid + 0.1031 stearate + 0.0001 stearidonic acid + 0.0002 tricosanoic acid + 0.0001 tridecylic acid + 0.0001 ximenic acid  (extracellular)

39. HMR 0240 (HMR_0240)
   (10Z)-heptadecenoic acid [extracellular] → (10Z)-heptadecenoic acid [cytosol]
   Genes: FABP3 or SLC27A1 or CD36 or SLC27A3 or FABP1 or FABP5 or SLC27A4 or FABP4

40. HMR 0243 (HMR_0243)
   (10Z)-heptadecenoic acid [cytosol] + ATP [cytosol] + H2O [cytosol] → (10Z)-heptadecenoic acid [extracellular] + ADP [cytosol] + Pi [cytosol]
   Genes: ABCA1

41. HMR 0428 (HMR_0428)
   (11Z,14Z)-eicosadienoic acid [extracellular] → (11Z,14Z)-eicosadienoic acid [cytosol]
   Genes: FABP3 or SLC27A1 or CD36 or SLC27A3 or FABP1 or FABP5 or SLC27A4 or FABP4

42. HMR 0431 (HMR_0431)
   (11Z,14Z)-eicosadienoic acid [cytosol] + ATP [cytosol] + H2O [cytosol] → (11Z,14Z)-eicosadienoic acid [extracellular] + ADP [cytosol] + Pi [cytosol]
   Genes: ABCA1

43. HMR 0380 (HMR_0380)
   (11Z,14Z,17Z)-eicosatrienoic acid [extracellular] → (11Z,14Z,17Z)-eicosatrienoic acid [cytosol]
   Genes: FABP3 or SLC27A1 or CD36 or SLC27A3 or FABP1 or FABP5 or SLC27A4 or FABP4

44. HMR 0383 (HMR_0383)
   (11Z,14Z,17Z)-eicosatrienoic acid [cytosol] + ATP [cytosol] + H2O [cytosol] → (11Z,14Z,17Z)-eicosatrienoic acid [extracellular] + ADP [cytosol] + Pi [cytosol]
   Genes: ABCA1

45. HMR 0288 (HMR_0288)
   (13Z)-eicosenoic acid [extracellular] → (13Z)-eicosenoic acid [cytosol]
   Genes: FABP3 or SLC27A1 or CD36 or SLC27A3 or FABP1 or FABP5 or SLC27A4 or FABP4

46. HMR 0291 (HMR_0291)
   (13Z)-eicosenoic acid [cytosol] + ATP [cytosol] + H2O [cytosol] → (13Z)-eicosenoic acid [extracellular] + ADP [cytosol] + Pi [cytosol]
   Genes: ABCA1

47. HMR 0254 (HMR_0254)
   (13Z)-octadecenoic acid [extracellular] → (13Z)-octadecenoic acid [cytosol]
   Genes: FABP3 or SLC27A1 or CD36 or SLC27A3 or FABP1 or FABP5 or SLC27A4 or FABP4

48. HMR 0257 (HMR_0257)
   (13Z)-octadecenoic acid [cytosol] + ATP [cytosol] + H2O [cytosol] → (13Z)-octadecenoic acid [extracellular] + ADP [cytosol] + Pi [cytosol]
   Genes: ABCA1

49. HMR 0432 (HMR_0432)
   (13Z,16Z)-docosadienoic acid [extracellular] → (13Z,16Z)-docosadienoic acid [cytosol]
   Genes: FABP3 or SLC27A1 or CD36 or SLC27A3 or FABP1 or FABP5 or SLC27A4 or FABP4

50. HMR 0435 (HMR_0435)
   (13Z,16Z)-docosadienoic acid [cytosol] + ATP [cytosol] + H2O [cytosol] → (13Z,16Z)-docosadienoic acid [extracellular] + ADP [cytosol] + Pi [cytosol]
   Genes: ABCA1

51. HMR_0424
   (4Z,7Z,10Z,13Z,16Z)-DPA [extracellular] → (4Z,7Z,10Z,13Z,16Z)-DPA [cytosol]
   Genes: FABP3 or SLC27A1 or CD36 or SLC27A3 or FABP1 or FABP5 or SLC27A4 or FABP4

52. HMR 0427 (HMR_0427)
   (4Z,7Z,10Z,13Z,16Z)-DPA [cytosol] + ATP [cytosol] + H2O [cytosol] → (4Z,7Z,10Z,13Z,16Z)-DPA [extracellular] + ADP [cytosol] + Pi [cytosol]
   Genes: ABCA1

53. HMR_0274
   (6Z,9Z)-octadecadienoic acid [extracellular] → (6Z,9Z)-octadecadienoic acid [cytosol]
   Genes: FABP3 or SLC27A1 or CD36 or SLC27A3 or FABP1 or FABP5 or SLC27A4 or FABP4

54. HMR 0277 (HMR_0277)
   (6Z,9Z)-octadecadienoic acid [cytosol] + ATP [cytosol] + H2O [cytosol] → (6Z,9Z)-octadecadienoic acid [extracellular] + ADP [cytosol] + Pi [cytosol]
   Genes: ABCA1

55. HMR_0420
   (6Z,9Z,12Z,15Z,18Z)-TPA [extracellular] → (6Z,9Z,12Z,15Z,18Z)-TPA [cytosol]
   Genes: FABP3 or SLC27A1 or CD36 or SLC27A3 or FABP1 or FABP5 or SLC27A4 or FABP4

56. HMR 0423 (HMR_0423)
   (6Z,9Z,12Z,15Z,18Z)-TPA [cytosol] + ATP [cytosol] + H2O [cytosol] → (6Z,9Z,12Z,15Z,18Z)-TPA [extracellular] + ADP [cytosol] + Pi [cytosol]
   Genes: ABCA1

57. HMR_0372
   (6Z,9Z,12Z,15Z,18Z,21Z)-THA [extracellular] → (6Z,9Z,12Z,15Z,18Z,21Z)-THA [cytosol]
   Genes: FABP3 or SLC27A1 or CD36 or SLC27A3 or FABP1 or FABP5 or SLC27A4 or FABP4

58. HMR 0375 (HMR_0375)
   (6Z,9Z,12Z,15Z,18Z,21Z)-THA [cytosol] + ATP [cytosol] + H2O [cytosol] → (6Z,9Z,12Z,15Z,18Z,21Z)-THA [extracellular] + ADP [cytosol] + Pi [cytosol]
   Genes: ABCA1

59. HMR 0270 (HMR_0270)
   (7Z)-octadecenoic acid [extracellular] → (7Z)-octadecenoic acid [cytosol]
   Genes: FABP3 or SLC27A1 or CD36 or SLC27A3 or FABP1 or FABP5 or SLC27A4 or FABP4

60. HMR 0273 (HMR_0273)
   (7Z)-octadecenoic acid [cytosol] + ATP [cytosol] + H2O [cytosol] → (7Z)-octadecenoic acid [extracellular] + ADP [cytosol] + Pi [cytosol]
   Genes: ABCA1

61. HMR 0203 (HMR_0203)
   (7Z)-tetradecenoic acid [extracellular] → (7Z)-tetradecenoic acid [cytosol]
   Genes: FABP3 or SLC27A1 or CD36 or SLC27A3 or FABP1 or FABP5 or SLC27A4 or FABP4

62. HMR 0207 (HMR_0207)
   (7Z)-tetradecenoic acid [cytosol] + ATP [cytosol] + H2O [cytosol] → (7Z)-tetradecenoic acid [extracellular] + ADP [cytosol] + Pi [cytosol]
   Genes: ABCA1

63. HMR_0199
   (9E)-tetradecenoic acid [extracellular] → (9E)-tetradecenoic acid [cytosol]
   Genes: FABP3 or SLC27A1 or CD36 or SLC27A3 or FABP1 or FABP5 or SLC27A4 or FABP4

64. HMR_0202
   (9E)-tetradecenoic acid [cytosol] + ATP [cytosol] + H2O [cytosol] → (9E)-tetradecenoic acid [extracellular] + ADP [cytosol] + Pi [cytosol]
   Genes: ABCA1

65. HMR_0416
   (9Z,12Z,15Z,18Z)-TTA [extracellular] → (9Z,12Z,15Z,18Z)-TTA [cytosol]
   Genes: FABP3 or SLC27A1 or CD36 or SLC27A3 or FABP1 or FABP5 or SLC27A4 or FABP4

66. HMR 0419 (HMR_0419)
   (9Z,12Z,15Z,18Z)-TTA [cytosol] + ATP [cytosol] + H2O [cytosol] → (9Z,12Z,15Z,18Z)-TTA [extracellular] + ADP [cytosol] + Pi [cytosol]
   Genes: ABCA1

67. HMR_0368
   (9Z,12Z,15Z,18Z,21Z)-TPA [extracellular] → (9Z,12Z,15Z,18Z,21Z)-TPA [cytosol]
   Genes: FABP3 or SLC27A1 or CD36 or SLC27A3 or FABP1 or FABP5 or SLC27A4 or FABP4

68. HMR 0371 (HMR_0371)
   (9Z,12Z,15Z,18Z,21Z)-TPA [cytosol] + ATP [cytosol] + H2O [cytosol] → (9Z,12Z,15Z,18Z,21Z)-TPA [extracellular] + ADP [cytosol] + Pi [cytosol]
   Genes: ABCA1

69. HMR 0388 (HMR_0388)
   10,13,16,19-docosatetraenoic acid [extracellular] → 10,13,16,19-docosatetraenoic acid [cytosol]
   Genes: FABP3 or SLC27A1 or CD36 or SLC27A3 or FABP1 or FABP5 or SLC27A4 or FABP4

70. HMR 0391 (HMR_0391)
   10,13,16,19-docosatetraenoic acid [cytosol] + ATP [cytosol] + H2O [cytosol] → 10,13,16,19-docosatetraenoic acid [extracellular] + ADP [cytosol] + Pi [cytosol]
   Genes: ABCA1

71. HMR 0436 (HMR_0436)
   10,13,16-docosatriynoic acid [extracellular] → 10,13,16-docosatriynoic acid [cytosol]
   Genes: FABP3 or SLC27A1 or CD36 or SLC27A3 or FABP1 or FABP5 or SLC27A4 or FABP4

72. HMR 0439 (HMR_0439)
   10,13,16-docosatriynoic acid [cytosol] + ATP [cytosol] + H2O [cytosol] → 10,13,16-docosatriynoic acid [extracellular] + ADP [cytosol] + Pi [cytosol]
   Genes: ABCA1

73. HMR 0392 (HMR_0392)
   12,15,18,21-tetracosatetraenoic acid [extracellular] → 12,15,18,21-tetracosatetraenoic acid [cytosol]
   Genes: FABP3 or SLC27A1 or CD36 or SLC27A3 or FABP1 or FABP5 or SLC27A4 or FABP4

74. HMR 0395 (HMR_0395)
   12,15,18,21-tetracosatetraenoic acid [cytosol] + ATP [cytosol] + H2O [cytosol] → 12,15,18,21-tetracosatetraenoic acid [extracellular] + ADP [cytosol] + Pi [cytosol]
   Genes: ABCA1

75. HMR 0384 (HMR_0384)
   13,16,19-docosatrienoic acid [extracellular] → 13,16,19-docosatrienoic acid [cytosol]
   Genes: FABP3 or SLC27A1 or CD36 or SLC27A3 or FABP1 or FABP5 or SLC27A4 or FABP4

76. HMR 0387 (HMR_0387)
   13,16,19-docosatrienoic acid [cytosol] + ATP [cytosol] + H2O [cytosol] → 13,16,19-docosatrienoic acid [extracellular] + ADP [cytosol] + Pi [cytosol]
   Genes: ABCA1

77. HMR 0232 (HMR_0232)
   7-palmitoleic acid [extracellular] → 7-palmitoleic acid [cytosol]
   Genes: FABP3 or SLC27A1 or CD36 or SLC27A3 or FABP1 or FABP5 or SLC27A4 or FABP4

78. HMR 0235 (HMR_0235)
   7-palmitoleic acid [cytosol] + ATP [cytosol] + H2O [cytosol] → 7-palmitoleic acid [extracellular] + ADP [cytosol] + Pi [cytosol]
   Genes: ABCA1

79. HMR 0300 (HMR_0300)
   8,11-eicosadienoic acid [extracellular] → 8,11-eicosadienoic acid [cytosol]
   Genes: FABP3 or SLC27A1 or CD36 or SLC27A3 or FABP1 or FABP5 or SLC27A4 or FABP4

80. HMR 0303 (HMR_0303)
   8,11-eicosadienoic acid [cytosol] + ATP [cytosol] + H2O [cytosol] → 8,11-eicosadienoic acid [extracellular] + ADP [cytosol] + Pi [cytosol]
   Genes: ABCA1

81. HMR 0296 (HMR_0296)
   9-eicosenoic acid [extracellular] → 9-eicosenoic acid [cytosol]
   Genes: FABP3 or SLC27A1 or CD36 or SLC27A3 or FABP1 or FABP5 or SLC27A4 or FABP4

82. HMR 0299 (HMR_0299)
   9-eicosenoic acid [cytosol] + ATP [cytosol] + H2O [cytosol] → 9-eicosenoic acid [extracellular] + ADP [cytosol] + Pi [cytosol]
   Genes: ABCA1

83. HMR 0244 (HMR_0244)
   9-heptadecylenic acid [extracellular] → 9-heptadecylenic acid [cytosol]
   Genes: FABP3 or SLC27A1 or CD36 or SLC27A3 or FABP1 or FABP5 or SLC27A4 or FABP4

84. HMR 0247 (HMR_0247)
   9-heptadecylenic acid [cytosol] + ATP [cytosol] + H2O [cytosol] → 9-heptadecylenic acid [extracellular] + ADP [cytosol] + Pi [cytosol]
   Genes: ABCA1

85. HMR_0412
   adrenic acid [extracellular] → adrenic acid [cytosol]
   Genes: FABP3 or SLC27A1 or CD36 or SLC27A3 or FABP1 or FABP5 or SLC27A4 or FABP4

86. HMR 0415 (HMR_0415)
   adrenic acid [cytosol] + ATP [cytosol] + H2O [cytosol] → ADP [cytosol] + adrenic acid [extracellular] + Pi [cytosol]
   Genes: ABCA1

87. HMR_8944, EC 6.2.1.-
   adrenic acid [extracellular] + Na+ [extracellular] → adrenic acid [cytosol] + Na+ [cytosol]
   Genes: SLC27A1 or SLC27A3 or SLC27A4

88. HMR_0408
   arachidonate [extracellular] → arachidonate [cytosol]
   Genes: FABP3 or SLC27A1 or CD36 or SLC27A3 or FABP1 or FABP5 or SLC27A4 or FABP4

89. HMR_0411
   arachidonate [cytosol] + ATP [cytosol] + H2O [cytosol] → ADP [cytosol] + arachidonate [extracellular] + Pi [cytosol]
   Genes: ABCA1

90. HMR_8943, EC 6.2.1.-
   arachidonate [extracellular] + Na+ [extracellular] → arachidonate [cytosol] + Na+ [cytosol]
   Genes: SLC27A1 or SLC27A3 or SLC27A4

91. HMR_0312
   behenic acid [extracellular] → behenic acid [cytosol]
   Genes: FABP3 or SLC27A1 or CD36 or SLC27A3 or FABP1 or FABP5 or SLC27A4 or FABP4

92. HMR 0317 (HMR_0317)
   ATP [cytosol] + behenic acid [cytosol] + H2O [cytosol] → ADP [cytosol] + behenic acid [extracellular] + Pi [cytosol]
   Genes: ABCA1

93. HMR_0340
   cerotic acid [extracellular] → cerotic acid [cytosol]
   Genes: FABP3 or SLC27A1 or CD36 or SLC27A3 or FABP1 or FABP5 or SLC27A4 or FABP4

94. HMR 0343 (HMR_0343)
   ATP [cytosol] + cerotic acid [cytosol] + H2O [cytosol] → ADP [cytosol] + cerotic acid [extracellular] + Pi [cytosol]
   Genes: ABCA1

95. HMR 0322 (HMR_0322)
   cis-cetoleic acid [extracellular] → cis-cetoleic acid [cytosol]
   Genes: FABP3 or SLC27A1 or CD36 or SLC27A3 or FABP1 or FABP5 or SLC27A4 or FABP4

96. HMR 0325 (HMR_0325)
   ATP [cytosol] + cis-cetoleic acid [cytosol] + H2O [cytosol] → ADP [cytosol] + cis-cetoleic acid [extracellular] + Pi [cytosol]
   Genes: ABCA1

97. HMR_0318
   cis-erucic acid [extracellular] → cis-erucic acid [cytosol]
   Genes: FABP3 or SLC27A1 or CD36 or SLC27A3 or FABP1 or FABP5 or SLC27A4 or FABP4

98. HMR 0321 (HMR_0321)
   ATP [cytosol] + cis-erucic acid [cytosol] + H2O [cytosol] → ADP [cytosol] + cis-erucic acid [extracellular] + Pi [cytosol]
   Genes: ABCA1

99. HMR 0292 (HMR_0292)
   cis-gondoic acid [extracellular] → cis-gondoic acid [cytosol]
   Genes: FABP3 or SLC27A1 or CD36 or SLC27A3 or FABP1 or FABP5 or SLC27A4 or FABP4

100. HMR_0295
   ATP [cytosol] + cis-gondoic acid [cytosol] + H2O [cytosol] → ADP [cytosol] + cis-gondoic acid [extracellular] + Pi [cytosol]
   Genes: ABCA1

101. HMR_0258
   cis-vaccenic acid [extracellular] → cis-vaccenic acid [cytosol]
   Genes: FABP3 or SLC27A1 or CD36 or SLC27A3 or FABP1 or FABP5 or SLC27A4 or FABP4

102. HMR 0261 (HMR_0261)
   ATP [cytosol] + cis-vaccenic acid [cytosol] + H2O [cytosol] → ADP [cytosol] + cis-vaccenic acid [extracellular] + Pi [cytosol]
   Genes: ABCA1

103. HMR_0376
   DHA [extracellular] → DHA [cytosol]
   Genes: FABP3 or SLC27A1 or CD36 or SLC27A3 or FABP1 or FABP5 or SLC27A4 or FABP4

104. HMR_0379
   ATP [cytosol] + DHA [cytosol] + H2O [cytosol] → ADP [cytosol] + DHA [extracellular] + Pi [cytosol]
   Genes: ABCA1

105. HMR_8945, EC 6.2.1.-
   DHA [extracellular] + Na+ [extracellular] → DHA [cytosol] + Na+ [cytosol]
   Genes: SLC27A1 or SLC27A3 or SLC27A4

106. HMR_0404
   dihomo-gamma-linolenate [extracellular] → dihomo-gamma-linolenate [cytosol]
   Genes: FABP3 or SLC27A1 or CD36 or SLC27A3 or FABP1 or FABP5 or SLC27A4 or FABP4

107. HMR_0407
   ATP [cytosol] + dihomo-gamma-linolenate [cytosol] + H2O [cytosol] → ADP [cytosol] + dihomo-gamma-linolenate [extracellular] + Pi [cytosol]
   Genes: ABCA1

108. HMR_0364
   DPA [extracellular] → DPA [cytosol]
   Genes: FABP3 or SLC27A1 or CD36 or SLC27A3 or FABP1 or FABP5 or SLC27A4 or FABP4

109. HMR 0367 (HMR_0367)
   ATP [cytosol] + DPA [cytosol] + H2O [cytosol] → ADP [cytosol] + DPA [extracellular] + Pi [cytosol]
   Genes: ABCA1

110. HMR_0282
   eicosanoate [extracellular] → eicosanoate [cytosol]
   Genes: FABP3 or SLC27A1 or CD36 or SLC27A3 or FABP1 or FABP5 or SLC27A4 or FABP4

111. HMR 0287 (HMR_0287)
   ATP [cytosol] + eicosanoate [cytosol] + H2O [cytosol] → ADP [cytosol] + eicosanoate [extracellular] + Pi [cytosol]
   Genes: ABCA1

112. HMR_8942, EC 6.2.1.-
   eicosanoate [extracellular] + Na+ [extracellular] → eicosanoate [cytosol] + Na+ [cytosol]
   Genes: SLC27A1 or SLC27A3 or SLC27A4

113. HMR_0266
   elaidate [extracellular] → elaidate [cytosol]
   Genes: FABP3 or SLC27A1 or CD36 or SLC27A3 or FABP1 or FABP5 or SLC27A4 or FABP4

114. HMR_0269
   ATP [cytosol] + elaidate [cytosol] + H2O [cytosol] → ADP [cytosol] + elaidate [extracellular] + Pi [cytosol]
   Genes: ABCA1

115. HMR_0360
   EPA [extracellular] → EPA [cytosol]
   Genes: FABP3 or SLC27A1 or CD36 or SLC27A3 or FABP1 or FABP5 or SLC27A4 or FABP4

116. HMR 0363 (HMR_0363)
   ATP [cytosol] + EPA [cytosol] + H2O [cytosol] → ADP [cytosol] + EPA [extracellular] + Pi [cytosol]
   Genes: ABCA1

117. HMR_0400
   gamma-linolenate [extracellular] → gamma-linolenate [cytosol]
   Genes: FABP3 or SLC27A1 or CD36 or SLC27A3 or FABP1 or FABP5 or SLC27A4 or FABP4

118. HMR_0403
   ATP [cytosol] + gamma-linolenate [cytosol] + H2O [cytosol] → ADP [cytosol] + gamma-linolenate [extracellular] + Pi [cytosol]
   Genes: ABCA1

119. HMR 0308 (HMR_0308)
   henicosanoic acid [extracellular] → henicosanoic acid [cytosol]
   Genes: FABP3 or SLC27A1 or CD36 or SLC27A3 or FABP1 or FABP5 or SLC27A4 or FABP4

120. HMR 0311 (HMR_0311)
   ATP [cytosol] + H2O [cytosol] + henicosanoic acid [cytosol] → ADP [cytosol] + henicosanoic acid [extracellular] + Pi [cytosol]
   Genes: ABCA1

121. HMR_0187
   lauric acid [extracellular] → lauric acid [cytosol]
   Genes: FABP3 or SLC27A1 or CD36 or SLC27A3 or FABP1 or FABP5 or SLC27A4 or FABP4

122. HMR_0190
   ATP [cytosol] + H2O [cytosol] + lauric acid [cytosol] → ADP [cytosol] + lauric acid [extracellular] + Pi [cytosol]
   Genes: CA9 or CA14 or NAE1 or ABCA1 or AP1G1 or CA5B or CA5A or CA13

123. HMR_0330
   lignocerate [extracellular] → lignocerate [cytosol]
   Genes: FABP3 or SLC27A1 or CD36 or SLC27A3 or FABP1 or FABP5 or SLC27A4 or FABP4

124. HMR_0335
   ATP [cytosol] + H2O [cytosol] + lignocerate [cytosol] → ADP [cytosol] + lignocerate [extracellular] + Pi [cytosol]
   Genes: ABCA1

125. HMR_8946, EC 6.2.1.-
   lignocerate [extracellular] + Na+ [extracellular] → lignocerate [cytosol] + Na+ [cytosol]
   Genes: SLC27A1 or SLC27A3 or SLC27A4

126. HMR_0396
   linoleate [extracellular] → linoleate [cytosol]
   Genes: FABP3 or SLC27A1 or CD36 or SLC27A3 or FABP1 or FABP5 or SLC27A4 or FABP4

127. HMR_0399
   ATP [cytosol] + H2O [cytosol] + linoleate [cytosol] → ADP [cytosol] + linoleate [extracellular] + Pi [cytosol]
   Genes: ABCA1

128. HMR_0348
   linolenate [extracellular] → linolenate [cytosol]
   Genes: FABP3 or SLC27A1 or CD36 or SLC27A3 or FABP1 or FABP5 or SLC27A4 or FABP4

129. HMR_0351
   ATP [cytosol] + H2O [cytosol] + linolenate [cytosol] → ADP [cytosol] + linolenate [extracellular] + Pi [cytosol]
   Genes: ABCA1

130. HMR_0236
   margaric acid [extracellular] → margaric acid [cytosol]
   Genes: FABP3 or SLC27A1 or CD36 or SLC27A3 or FABP1 or FABP5 or SLC27A4 or FABP4

131. HMR 0239 (HMR_0239)
   ATP [cytosol] + H2O [cytosol] + margaric acid [cytosol] → ADP [cytosol] + margaric acid [extracellular] + Pi [cytosol]
   Genes: ABCA1

132. HMR 0304 (HMR_0304)
   mead acid [extracellular] → mead acid [cytosol]
   Genes: FABP3 or SLC27A1 or CD36 or SLC27A3 or FABP1 or FABP5 or SLC27A4 or FABP4

133. HMR 0307 (HMR_0307)
   ATP [cytosol] + H2O [cytosol] + mead acid [cytosol] → ADP [cytosol] + mead acid [extracellular] + Pi [cytosol]
   Genes: ABCA1

134. HMR_0018
   cholesterol [cytosol] ⇌ cholesterol [extracellular]
   Genes: NPC1L1

135. HMR 0019 (HMR_0019)
   cholesterol-ester pool [extracellular] → cholesterol-ester pool [lysosome]
   Genes: SCARB1

136. HMR 0164 (HMR_0164)
   valeric acid [extracellular] ⇌ valeric acid [cytosol]
   Genes: FABP3 or SLC27A1 or CD36 or SLC27A3 or FABP1 or FABP5 or SLC27A4 or FABP4

137. HMR 0167 (HMR_0167)
   hexanoic acid [extracellular] ⇌ hexanoic acid [cytosol]
   Genes: FABP3 or SLC27A1 or CD36 or SLC27A3 or FABP1 or FABP5 or SLC27A4 or FABP4

138. HMR 0170 (HMR_0170)
   heptylic acid [extracellular] ⇌ heptylic acid [cytosol]
   Genes: FABP3 or SLC27A1 or CD36 or SLC27A3 or FABP1 or FABP5 or SLC27A4 or FABP4

139. HMR_0173
   octanoic acid [extracellular] ⇌ octanoic acid [cytosol]
   Genes: FABP3 or SLC27A1 or CD36 or SLC27A3 or FABP1 or FABP5 or SLC27A4 or FABP4

140. HMR 0176 (HMR_0176)
   nonanoic acid [extracellular] ⇌ nonanoic acid [cytosol]
   Genes: FABP3 or SLC27A1 or CD36 or SLC27A3 or FABP1 or FABP5 or SLC27A4 or FABP4

141. HMR_0179
   decanoic acid [extracellular] ⇌ decanoic acid [cytosol]
   Genes: FABP3 or SLC27A1 or CD36 or SLC27A3 or FABP1 or FABP5 or SLC27A4 or FABP4

142. HMR 0183 (HMR_0183)
   undecylic acid [extracellular] ⇌ undecylic acid [cytosol]
   Genes: FABP3 or SLC27A1 or CD36 or SLC27A3 or FABP1 or FABP5 or SLC27A4 or FABP4

143. HMR_0440
   phytanic acid [extracellular] → phytanic acid [cytosol]

144. HMR_0444
   glycerol [cytosol] ⇌ glycerol [extracellular]
   Genes: AQP3

145. HMR_0470
   ATP [cytosol] + bile-PC pool [cytosol] + H2O [cytosol] → ADP [cytosol] + bile-PC pool [extracellular] + Pi [cytosol]
   Genes: ABCB4

146. HMR_0476
   ATP [cytosol] + H2O [cytosol] + PC-LD pool [cytosol] → ADP [cytosol] + PC-LD pool [extracellular] + Pi [cytosol]
   Genes: ABCB4 or ABCA1

147. HMR 0770 (HMR_0770)
   glucosylceramide pool [cytosol] ⇌ glucosylceramide pool [extracellular]
   Genes: GLTP

148. HMR_1082
   leukotriene C4 [cytosol] → leukotriene C4 [extracellular]
   Genes: ABCC1

149. HMR_1086
   leukotriene E4 [cytosol] ⇌ leukotriene E4 [extracellular]

150. HMR_1911
   ATP [cytosol] + cholesterol [cytosol] + H2O [cytosol] → ADP [cytosol] + cholesterol [extracellular] + Pi [cytosol]
   Genes: ABCG5 or ABCG8 or ABCA1

151. HMR_1919, EC 2.8.2.2
   cholesterol + PAPS → cholesterol-sulfate + PAP  (cytosol)
   Genes: SULT2B1

152. HMR_3858
   D-lactate [extracellular] + H+ [extracellular] → D-lactate [cytosol] + H+ [cytosol]
   Genes: SLC16A6 or SLC16A3 or SLC16A1 or SLC16A4 or SLC16A5

153. HMR_3959
   O2- [cytosol] ⇌ O2- [extracellular]

154. HMR_4249
   xanthurenate [cytosol] ⇌ xanthurenate [extracellular]

155. HMR_4691
   4-aminobutyrate [extracellular] + 2 Na+ [extracellular] → 4-aminobutyrate [cytosol] + 2 Na+ [cytosol]
   Genes: SLC6A12 or SLC6A11

156. HMR_4721
   Na+ [extracellular] + pantothenate [extracellular] → Na+ [cytosol] + pantothenate [cytosol]
   Genes: SLC5A6

157. HMR_4873
   NH3 [cytosol] ⇌ NH3 [extracellular]
   Genes: RHAG

158. HMR_4885
   H2O [cytosol] ⇌ H2O [extracellular]
   Genes: AQP3

159. HMR_4896
   O2 [cytosol] ⇌ O2 [extracellular]

160. HMR_4910
   3 Na+ [extracellular] + Pi [extracellular] → 3 Na+ [cytosol] + Pi [cytosol]
   Genes: SLC17A2

161. HMR_4911
   3 Na+ [extracellular] + 2 Pi [extracellular] → 3 Na+ [cytosol] + 2 Pi [cytosol]
   Genes: SLC20A1 or SLC20A2

162. HMR_4912
   2 Na+ [extracellular] + Pi [extracellular] → 2 Na+ [cytosol] + Pi [cytosol]
   Genes: SLC20A1 or SLC20A2

163. HMR_4919
   CO2 [cytosol] ⇌ CO2 [extracellular]

164. HMR_4938
   3 Na+ [extracellular] + succinate [extracellular] → 3 Na+ [cytosol] + succinate [cytosol]
   Genes: SLC13A3

165. HMR_4947
   UTP [cytosol] ⇌ UTP [extracellular]

166. HMR_4954
   choline [cytosol] ⇌ choline [extracellular]
   Genes: SLC44A1 or SLC44A2 or SLC44A5 or SLC44A3 or SLC22A5 or SLC44A4

167. HMR_4994
   spermidine [cytosol] ⇌ spermidine [extracellular]
   Genes: SLC22A1

168. HMR_4996
   glucosamine [extracellular] → glucosamine [cytosol]
   Genes: SLC2A1 or SLC2A2 or SLC2A4

169. HMR_4999
   histamine [cytosol] ⇌ histamine [extracellular]
   Genes: SLC22A3

170. HMR_5000
   ethanol [cytosol] ⇌ ethanol [extracellular]

171. HMR_5003
   cytidine [cytosol] ⇌ cytidine [extracellular]
   Genes: SLC29A1

172. HMR_5008
   deoxyuridine [cytosol] ⇌ deoxyuridine [extracellular]
   Genes: SLC29A1

173. HMR_5010
   pyridoxamine [cytosol] ⇌ pyridoxamine [extracellular]

174. HMR_5021
   ascorbate [extracellular] + Na+ [extracellular] → ascorbate [cytosol] + Na+ [cytosol]
   Genes: SLC23A2 or SLC23A1

175. HMR_5023
   NH4+ [cytosol] ⇌ NH4+ [extracellular]
   Genes: RHAG

176. HMR_5032
   adenosine [cytosol] ⇌ adenosine [extracellular]
   Genes: SLC29A1 or SLC29A4

177. HMR_4844, EC 2.3.1.85
   adenosine [cytosol] + inosine [extracellular] ⇌ adenosine [extracellular] + inosine [cytosol]
   Genes: FASN

178. HMR_5042
   inosine [cytosol] ⇌ inosine [extracellular]
   Genes: SLC29A1

179. HMR_5034
   thymidine [cytosol] ⇌ thymidine [extracellular]
   Genes: SLC29A1

180. HMR_5035
   uridine [cytosol] ⇌ uridine [extracellular]
   Genes: SLC29A1

181. HMR_5037
   guanosine [cytosol] ⇌ guanosine [extracellular]
   Genes: SLC29A1

182. HMR_5198
   albumin [cytosol] ⇌ albumin [extracellular]

183. HMR_5232
   HDL remnant [extracellular] → HDL remnant [lysosome]

184. HMR_5237
   LDL remnant [extracellular] → LDL remnant [lysosome]

185. HMR_5246
   chylomicron remnant [extracellular] → chylomicron remnant [lysosome]
   Genes: LDLR

186. HMR_5295, EC 3.6.3.9
   ATP [cytosol] + H2O [cytosol] + K+ [extracellular] + Na+ [cytosol] → ADP [cytosol] + K+ [cytosol] + Na+ [extracellular] + Pi [cytosol]
   Genes: ATP1A3 or ATP1A1

187. HMR_5296
   methanol [cytosol] ⇌ methanol [extracellular]

188. HMR_5303
   ATP [cytosol] ⇌ ATP [extracellular]

189. HMR_5328
   aspartate [extracellular] + Na+ [extracellular] → aspartate [cytosol] + Na+ [cytosol]
   Genes: SLC1A2 or SLC25A20

190. HMR_5413
   H+ [extracellular] + Pi [extracellular] → H+ [cytosol] + Pi [cytosol]
   Genes: SLC20A1 or SLC20A2

191. HMR_5429
   ATP [cytosol] + H2O [cytosol] + 2 K+ [extracellular] + 3 Na+ [cytosol] → ADP [cytosol] + 2 K+ [cytosol] + 3 Na+ [extracellular] + Pi [cytosol]
   Genes: ATP1A3 or ATP1B1 or ATP1A1

192. HMR_5430
   H+ [cytosol] + Na+ [extracellular] → H+ [extracellular] + Na+ [cytosol]
   Genes: SLC9A1

193. HMR_5432
   HCO3- [cytosol] + Na+ [cytosol] → HCO3- [extracellular] + Na+ [extracellular]
   Genes: SLC4A7

194. HMR_5440
   bilirubin [extracellular] → bilirubin [cytosol]

195. HMR_5442
   ATP [cytosol] + GSH [cytosol] + H2O [cytosol] → ADP [cytosol] + GSH [extracellular] + Pi [cytosol]
   Genes: ABCC5

196. HMR_5443
   ATP [cytosol] + glutathionyl-leukotriene C4 [cytosol] + H2O [cytosol] → ADP [cytosol] + glutathionyl-leukotriene C4 [extracellular] + Pi [cytosol]
   Genes: ABCC5

197. HMR_5444
   ATP [cytosol] + H2O [cytosol] + S-glutathionyl-2-4-dinitrobenzene [cytosol] → ADP [cytosol] + Pi [cytosol] + S-glutathionyl-2-4-dinitrobenzene [extracellular]
   Genes: ABCC5

198. HMR_5445
   ATP [cytosol] + H2O [cytosol] + S-glutathionyl-ethacrynic acid [cytosol] → ADP [cytosol] + Pi [cytosol] + S-glutathionyl-ethacrynic acid [extracellular]
   Genes: ABCC5

199. HMR_5447
   aspartate [extracellular] + H+ [extracellular] + K+ [cytosol] + 3 Na+ [extracellular] → aspartate [cytosol] + H+ [cytosol] + K+ [extracellular] + 3 Na+ [cytosol]
   Genes: SLC1A2

200. HMR_5451
   2 Na+ [extracellular] + taurine [extracellular] → 2 Na+ [cytosol] + taurine [cytosol]
   Genes: SLC6A6

201. HMR_5994
   citrate [extracellular] + Na+ [extracellular] → citrate [cytosol] + Na+ [cytosol]
   Genes: SLC13A5

202. HMR_5996
   citrate [extracellular] + 3 Na+ [extracellular] → citrate [cytosol] + 3 Na+ [cytosol]
   Genes: SLC7A6 or SLC13A3

203. HMR_5997
   citrate [extracellular] + 4 Na+ [extracellular] → citrate [cytosol] + 4 Na+ [cytosol]
   Genes: SLC13A5

204. HMR_6059
   H+ [extracellular] + thiamin [extracellular] → H+ [cytosol] + thiamin [cytosol]
   Genes: SLC19A2

205. HMR_6098
   HCO3- [cytosol] + triiodothyronine [extracellular] → HCO3- [extracellular] + triiodothyronine [cytosol]
   Genes: SLCO4A1

206. HMR_6129
   estrone 3-sulfate [extracellular] + HCO3- [cytosol] → estrone 3-sulfate [cytosol] + HCO3- [extracellular]
   Genes: SLCO4A1 or SLCO2B1